Clusters of the STRING functional association network
Organism: Pyrobaculum arsenaticum DSM 13514

Mixed, incl. tRNA wobble uridine modification, and Winged helix-like DNA-binding domain superfamily: PARS_RS00620, PARS_RS00625, PARS_RS00630, PARS_RS00635, PARS_RS00640, PARS_RS00645, PARS_RS00650, PARS_RS00655, PARS_RS00660, PARS_RS00665, PARS_RS00670
Mixed, incl. Methyltransferase domain, and Winged helix-like DNA-binding domain superfamily: PARS_RS00630, PARS_RS00635, PARS_RS00640, PARS_RS00645, PARS_RS00650, PARS_RS00655
Mostly uncharacterized, incl. Uncharacterised ACR (DUF711), and Sequence-specific DNA binding: PARS_RS00975, PARS_RS01000, PARS_RS01005, PARS_RS01015, PARS_RS01020, PARS_RS01025, PARS_RS01315, PARS_RS02840, PARS_RS02845, PARS_RS02850, PARS_RS02975, PARS_RS02980, PARS_RS02985, ctaB, PARS_RS02995, PARS_RS03000, PARS_RS04160, PARS_RS04165, PARS_RS05215, PARS_RS05220, PARS_RS05225, PARS_RS05235, PARS_RS05240, Pars_1042, PARS_RS05275, PARS_RS05280, PARS_RS05285, PARS_RS05290, kptA, PARS_RS05300, PARS_RS05315, PARS_RS05320, PARS_RS05325, PARS_RS08175, PARS_RS08180, PARS_RS08185, PARS_RS08195, PARS_RS08450, PARS_RS08455
Mostly uncharacterized, incl. Uncharacterised ACR (DUF711), and Monosaccharide metabolic process: PARS_RS00975, PARS_RS01000, PARS_RS01005, PARS_RS01015, PARS_RS01020, PARS_RS01025, PARS_RS01315, PARS_RS04160, PARS_RS04165, PARS_RS05215, PARS_RS05220, PARS_RS05225, PARS_RS05235, PARS_RS05240, Pars_1042, PARS_RS05275, PARS_RS05280, PARS_RS05285, PARS_RS05290, kptA, PARS_RS05300, PARS_RS05315, PARS_RS05320, PARS_RS05325, PARS_RS08175, PARS_RS08180, PARS_RS08185, PARS_RS08195, PARS_RS08450, PARS_RS08455
Mixed, incl. Uncharacterised ACR (DUF711), and Monosaccharide metabolic process: PARS_RS01315, PARS_RS04160, PARS_RS04165, PARS_RS05215, PARS_RS05220, PARS_RS05225, PARS_RS05235, PARS_RS05240, Pars_1042, PARS_RS05275, PARS_RS05280, PARS_RS05285, PARS_RS05290, kptA, PARS_RS05300, PARS_RS05315, PARS_RS05320, PARS_RS05325, PARS_RS08450, PARS_RS08455
Mostly uncharacterized, incl. ATPase, dynein-related, AAA domain, and IclR helix-turn-helix domain: PARS_RS01315, Pars_1042, PARS_RS05275, PARS_RS05280, PARS_RS05285, PARS_RS05290, kptA, PARS_RS05300, PARS_RS05315, PARS_RS05320, PARS_RS05325
Mixed, incl. Aminotransferase class I and II, and PaRep2b: Pars_1042, PARS_RS05275, PARS_RS05280, PARS_RS05285, PARS_RS05290
Mixed, incl. Uncharacterised ACR (DUF711), and L-fucose isomerase, N-terminal/central domain superfamily: PARS_RS05215, PARS_RS05220, PARS_RS05225, PARS_RS05235, PARS_RS05240
Lipid metabolic process, and Electron transfer flavoprotein domain: PARS_RS01575, PARS_RS02065, PARS_RS02300, PARS_RS02305, PARS_RS02310, PARS_RS02315, PARS_RS02320, PARS_RS02325, PARS_RS02740, PARS_RS04015, PARS_RS04020, PARS_RS04025, PARS_RS04105, PARS_RS05415, PARS_RS06840, PARS_RS06995, PARS_RS09310, PARS_RS10670, PARS_RS10990, PARS_RS11155, PARS_RS11220, PARS_RS11225, PARS_RS11995, PARS_RS12000, PARS_RS12005, PARS_RS12010
Lipid catabolic process, and AMP-binding enzyme: PARS_RS01575, PARS_RS02300, PARS_RS02305, PARS_RS02310, PARS_RS02320, PARS_RS02325, PARS_RS04015, PARS_RS04020, PARS_RS04025, PARS_RS05415, PARS_RS06995, PARS_RS09310, PARS_RS10670, PARS_RS10990, PARS_RS11155
Mixed, incl. Dinitrogenase iron-molybdenum cofactor biosynthesis superfamily, and Peptidase M48: PARS_RS00975, PARS_RS01000, PARS_RS01005, PARS_RS01015, PARS_RS01020, PARS_RS01025, PARS_RS08175, PARS_RS08180, PARS_RS08185, PARS_RS08195
Mixed, incl. Sugar (and other) transporter, and Glycoside hydrolase 38, N-terminal domain superfamily: PARS_RS01000, PARS_RS01005, PARS_RS01015, PARS_RS01020, PARS_RS01025
Lipid catabolic process, and Terpenoid metabolic process: PARS_RS01575, PARS_RS02300, PARS_RS02320, PARS_RS02325, PARS_RS04015, PARS_RS04020, PARS_RS04025, PARS_RS05415, PARS_RS09310, PARS_RS10670
Mixed, incl. Cell communication, and Farnesyltranstransferase activity: PARS_RS02975, PARS_RS02980, PARS_RS02985, ctaB, PARS_RS02995, PARS_RS03000
Synthesis and degradation of ketone bodies, and Sterol metabolic process: PARS_RS02320, PARS_RS02325, PARS_RS04015, PARS_RS04020, PARS_RS04025
Mostly uncharacterized, incl. Glycoside transport, and Cytoskeleton: PARS_RS00765, PARS_RS00770, PARS_RS00780, PARS_RS01070, PARS_RS01075, PARS_RS01080, PARS_RS01085, PARS_RS01090, PARS_RS01095, PARS_RS12315, PARS_RS02125, Pars_0420, PARS_RS02135, PARS_RS02140, PARS_RS02145, PARS_RS02185, PARS_RS02190, PARS_RS02195, PARS_RS02200, PARS_RS02205, PARS_RS02900, PARS_RS02905, PARS_RS02910, PARS_RS02915, PARS_RS02920, PARS_RS02930, PARS_RS02935, PARS_RS02940, PARS_RS02945, PARS_RS12780, PARS_RS03475, PARS_RS03485, PARS_RS03490, PARS_RS05765, PARS_RS07225, PARS_RS07795, PARS_RS07800, PARS_RS07805, PARS_RS08565, PARS_RS08570, PARS_RS09155, PARS_RS12535, PARS_RS09160, PARS_RS09165, PARS_RS09170, PARS_RS09175, PARS_RS09180, PARS_RS09185, PARS_RS09550, PARS_RS10910, PARS_RS10915, PARS_RS10920, PARS_RS11010, PARS_RS11015, PARS_RS11020
Mostly uncharacterized, incl. Cytoskeleton, and Glycoside transport: PARS_RS00765, PARS_RS00770, PARS_RS00780, PARS_RS01070, PARS_RS01075, PARS_RS01080, PARS_RS01085, PARS_RS01090, PARS_RS01095, PARS_RS12315, PARS_RS02125, Pars_0420, PARS_RS02135, PARS_RS02140, PARS_RS02145, PARS_RS02185, PARS_RS02190, PARS_RS02195, PARS_RS02200, PARS_RS02205, PARS_RS12780, PARS_RS05765, PARS_RS07225, PARS_RS07795, PARS_RS07800, PARS_RS07805, PARS_RS08565, PARS_RS08570, PARS_RS09155, PARS_RS12535, PARS_RS09160, PARS_RS09165, PARS_RS09170, PARS_RS09175, PARS_RS09180, PARS_RS09185, PARS_RS09550, PARS_RS10910, PARS_RS10915, PARS_RS10920, PARS_RS11010, PARS_RS11015, PARS_RS11020
Mixed, incl. Cytoskeleton, and Glycoside transport: PARS_RS00765, PARS_RS00770, PARS_RS00780, PARS_RS01070, PARS_RS01075, PARS_RS01080, PARS_RS01085, PARS_RS01090, PARS_RS01095, PARS_RS02185, PARS_RS02190, PARS_RS02195, PARS_RS02200, PARS_RS02205, PARS_RS12780, PARS_RS05765, PARS_RS07225, PARS_RS07795, PARS_RS07800, PARS_RS07805, PARS_RS08565, PARS_RS08570, PARS_RS09155, PARS_RS12535, PARS_RS09160, PARS_RS09165, PARS_RS09170, PARS_RS09175, PARS_RS09180, PARS_RS09185, PARS_RS09550, PARS_RS10910, PARS_RS10915, PARS_RS10920, PARS_RS11010, PARS_RS11015, PARS_RS11020
Mixed, incl. Cytoskeleton, and Glycoside transport: PARS_RS02185, PARS_RS02190, PARS_RS02195, PARS_RS02200, PARS_RS02205, PARS_RS12780, PARS_RS05765, PARS_RS07225, PARS_RS07795, PARS_RS07800, PARS_RS07805, PARS_RS08565, PARS_RS08570, PARS_RS09155, PARS_RS12535, PARS_RS09160, PARS_RS09165, PARS_RS09170, PARS_RS09175, PARS_RS09180, PARS_RS09185, PARS_RS09550, PARS_RS10910, PARS_RS10915, PARS_RS10920, PARS_RS11010, PARS_RS11015, PARS_RS11020
Mixed, incl. Glycoside transport, and CAAX-box protein maturation: PARS_RS02185, PARS_RS02190, PARS_RS02195, PARS_RS02200, PARS_RS02205, PARS_RS12780, PARS_RS05765, PARS_RS07225, PARS_RS07795, PARS_RS07800, PARS_RS07805, PARS_RS08565, PARS_RS08570, PARS_RS09175, PARS_RS09550, PARS_RS10910, PARS_RS10915, PARS_RS10920, PARS_RS11010, PARS_RS11015, PARS_RS11020
Mixed, incl. CAAX-box protein maturation, and Nitroreductase: PARS_RS12780, PARS_RS05765, PARS_RS07225, PARS_RS07795, PARS_RS07800, PARS_RS07805, PARS_RS08565, PARS_RS08570, PARS_RS09175, PARS_RS09550, PARS_RS10910, PARS_RS10915, PARS_RS10920, PARS_RS11010, PARS_RS11015, PARS_RS11020
Mixed, incl. CAAX-box protein maturation, and Nitroreductase: PARS_RS12780, PARS_RS05765, PARS_RS07225, PARS_RS08565, PARS_RS08570, PARS_RS09175, PARS_RS09550, PARS_RS10910, PARS_RS10915, PARS_RS10920
CAAX-box protein maturation, and Nitroreductase: PARS_RS12780, PARS_RS05765, PARS_RS07225, PARS_RS09175, PARS_RS09550
Mixed, incl. ABC-2 type transporter, and Helix_turn_helix, Arsenical Resistance Operon Repressor: PARS_RS02185, PARS_RS02190, PARS_RS02195, PARS_RS02200, PARS_RS02205
Cytoskeleton: PARS_RS09155, PARS_RS12535, PARS_RS09160, PARS_RS09165, PARS_RS09170
Mixed, incl. L-asparaginase, C-terminal, and D-isomer specific 2-hydroxyacid dehydrogenase, catalytic domain: PARS_RS01070, PARS_RS01075, PARS_RS01080, PARS_RS01085, PARS_RS01090, PARS_RS01095
Mixed, incl. Iron-sulfur cluster-binding domain, and CAAX prenyl protease 2, MmRce1-like: PARS_RS12315, PARS_RS02125, Pars_0420, PARS_RS02135, PARS_RS02140, PARS_RS02145
Thiolase, active site, and Enoyl-CoA hydratase/isomerase: PARS_RS01575, PARS_RS02300, PARS_RS05415, PARS_RS09310, PARS_RS10670
Mixed, incl. Nitrous oxide reductase accessory protein NosL, and Cellular polysaccharide biosynthetic process: PARS_RS02900, PARS_RS02905, PARS_RS02910, PARS_RS02915, PARS_RS02920, PARS_RS02930, PARS_RS02935, PARS_RS02940, PARS_RS02945, PARS_RS03475, PARS_RS03485, PARS_RS03490
Nitrous oxide reductase accessory protein NosL, and Cellular polysaccharide biosynthetic process: PARS_RS02915, PARS_RS02920, PARS_RS02930, PARS_RS02935, PARS_RS02940
Mixed, incl. Polyamine biosynthesis, and Amino acid salvage: PARS_RS00020, PARS_RS00030, PARS_RS00035, PARS_RS00040, PARS_RS00045, speE, PARS_RS12765, PARS_RS12770, PARS_RS03080, PARS_RS03085, speH, speD, mtnP, PARS_RS08850
Polyamine biosynthesis, and Purine-nucleoside phosphorylase activity: speE, PARS_RS03085, speH, speD, mtnP
Mixed, incl. Amino acid salvage, and Restriction endonuclease: PARS_RS00020, PARS_RS00030, PARS_RS00035, PARS_RS00040, PARS_RS00045
Mixed, incl. Degradation of aromatic compounds, and Rieske [2Fe-2S] domain: PARS_RS00060, amrB, PARS_RS02005, PARS_RS02010, PARS_RS02020, PARS_RS02025, PARS_RS02635, PARS_RS02640, PARS_RS02645, PARS_RS02650, PARS_RS02655, PARS_RS02665, PARS_RS02670, PARS_RS02675, PARS_RS02680, PARS_RS02685, PARS_RS02690, PARS_RS02695, PARS_RS02700, PARS_RS02710, PARS_RS02715, PARS_RS02720, PARS_RS02725, PARS_RS12750, PARS_RS02730, PARS_RS02745, PARS_RS02750, PARS_RS02755, PARS_RS02760, PARS_RS02765, PARS_RS02770, PARS_RS02775, PARS_RS02780, PARS_RS02785, PARS_RS05070, PARS_RS05135, PARS_RS05370, amrS, PARS_RS07200, PARS_RS08315, PARS_RS08320, PARS_RS08330, PARS_RS08335, PARS_RS13145, PARS_RS13150
Mixed, incl. Degradation of aromatic compounds, and Rieske [2Fe-2S] domain: PARS_RS02005, PARS_RS02010, PARS_RS02020, PARS_RS02025, PARS_RS02655, PARS_RS02665, PARS_RS02670, PARS_RS02675, PARS_RS02680, PARS_RS02685, PARS_RS02690, PARS_RS02695, PARS_RS02700, PARS_RS02710, PARS_RS02715, PARS_RS02720, PARS_RS02725, PARS_RS12750, PARS_RS02730, PARS_RS02745, PARS_RS02750, PARS_RS02755, PARS_RS02760, PARS_RS02765, PARS_RS02770, PARS_RS02775, PARS_RS02780, PARS_RS02785, PARS_RS05070, PARS_RS05135
Mixed, incl. Degradation of aromatic compounds, and Rieske [2Fe-2S] domain: PARS_RS02005, PARS_RS02010, PARS_RS02020, PARS_RS02025, PARS_RS02655, PARS_RS02665, PARS_RS02670, PARS_RS02675, PARS_RS02745, PARS_RS02750, PARS_RS02755, PARS_RS02760, PARS_RS02765, PARS_RS02770, PARS_RS02775, PARS_RS02780, PARS_RS02785, PARS_RS05070, PARS_RS05135
Degradation of aromatic compounds, and MIP18 family-like: PARS_RS02010, PARS_RS02745, PARS_RS02750, PARS_RS02755, PARS_RS02760, PARS_RS02765, PARS_RS02770, PARS_RS02775, PARS_RS02780, PARS_RS02785, PARS_RS05070, PARS_RS05135
Toluene degradation: PARS_RS02750, PARS_RS02755, PARS_RS02760, PARS_RS02770, PARS_RS02780
Mixed, incl. Ferrous iron binding, and Fumarylacetoacetase-like, C-terminal: PARS_RS02680, PARS_RS02685, PARS_RS02690, PARS_RS02695, PARS_RS02700, PARS_RS02710, PARS_RS02715, PARS_RS02720, PARS_RS02725, PARS_RS12750, PARS_RS02730
Mixed, incl. Ferrous iron binding, and Fumarylacetoacetase-like, C-terminal: PARS_RS02710, PARS_RS02715, PARS_RS02720, PARS_RS02725, PARS_RS12750, PARS_RS02730
